# Carbon fixation in photosynthetic organisms - Bacillus sonorensis
KEGG pathway bson00710
Organism: Bacillus sonorensis (Prokaryotes > Bacteria > Bacilli > Bacillus)
Genes are placed on KEGG's reference pathway by orthology. The organism may not use every step.
Class: Metabolism > Energy metabolism

## Reductive pentose phosphate cycle (Calvin cycle) (module M00165, partly present)
1. CO2 + D-Ribulose 1,5-bisphosphate => 3-Phospho-D-glycerate. Reaction R00024. No gene is listed for this step.
2. 3-Phospho-D-glycerate => 3-Phospho-D-glyceroyl phosphate. ATP + 3-Phospho-D-glycerate <=> ADP + 3-Phospho-D-glyceroyl phosphate (R01512, EC 2.7.2.3). Catalysed by phosphoglycerate kinase: S101395_00739.
3. 3-Phospho-D-glyceroyl phosphate => D-Glyceraldehyde 3-phosphate. D-Glyceraldehyde 3-phosphate + Orthophosphate + NAD+ <=> 3-Phospho-D-glyceroyl phosphate + NADH + H+ (R01061, EC 1.2.1.12, 1.2.1.59). Catalysed by glyceraldehyde 3-phosphate dehydrogenase (phosphorylating): gapA (S101395_00738); glyceraldehyde-3-phosphate dehydrogenase (NAD(P)+) (phosphorylating): S101395_01445. Alternatively: D-Glyceraldehyde 3-phosphate + Orthophosphate + NADP+ <=> 3-Phospho-D-glyceroyl phosphate + NADPH + H+ (R01063, EC 1.2.1.59). Catalysed by glyceraldehyde-3-phosphate dehydrogenase (NAD(P)+) (phosphorylating): S101395_01445.
4. D-Glyceraldehyde 3-phosphate <=> Glycerone phosphate (R01015, EC 5.3.1.1). Catalysed by triosephosphate isomerase (TIM): tpiA (S101395_00740).
5. D-Glyceraldehyde 3-phosphate + Glycerone phosphate => D-Fructose 1,6-bisphosphate. D-Fructose 1,6-bisphosphate <=> Glycerone phosphate + D-Glyceraldehyde 3-phosphate (R01068, EC 4.1.2.13). Catalysed by fructose-bisphosphate aldolase, class II: fbaA (S101395_00429).
6. D-Fructose 1,6-bisphosphate => D-Fructose 6-phosphate. D-Fructose 1,6-bisphosphate + H2O <=> D-Fructose 6-phosphate + Orthophosphate (R00762, EC 3.1.3.11). Catalysed by fructose-1,6-bisphosphatase II: glpX (S101395_00432).
7. D-Fructose 6-phosphate + D-Glyceraldehyde 3-phosphate <=> D-Erythrose 4-phosphate + D-Xylulose 5-phosphate (R01067, EC 2.2.1.1). Catalysed by transketolase: tktA (S101395_02616), S101395_04856, S101395_04857.
8. D-Erythrose 4-phosphate + Glycerone phosphate => Sedoheptulose 1,7-bisphosphate. Sedoheptulose 1,7-bisphosphate <=> Glycerone phosphate + D-Erythrose 4-phosphate (R01829, EC 4.1.2.13). Catalysed by fructose-bisphosphate aldolase, class II: fbaA.
9. From the product of step 7: D-Erythrose 4-phosphate + D-Fructose 6-phosphate => Sedoheptulose 7-phosphate + D-Glyceraldehyde 3-phosphate. Sedoheptulose 7-phosphate + D-Glyceraldehyde 3-phosphate <=> D-Erythrose 4-phosphate + D-Fructose 6-phosphate (R08575, EC 2.2.1.2). Catalysed by transaldolase: talA (S101395_00430).
10. From the product of step 8: Sedoheptulose 1,7-bisphosphate => Sedoheptulose 7-phosphate. Reaction R01845. No gene is listed for this step.
11. Sedoheptulose 7-phosphate + D-Glyceraldehyde 3-phosphate <=> D-Ribose 5-phosphate + D-Xylulose 5-phosphate (R01641, EC 2.2.1.1). Catalysed by transketolase: tktA, S101395_04856, S101395_04857.
12. D-Ribose 5-phosphate <=> D-Ribulose 5-phosphate (R01056, EC 5.3.1.6). Catalysed by ribose 5-phosphate isomerase B: rpiB (S101395_00453).
13. From the product of step 11: D-Xylulose 5-phosphate => D-Ribulose 5-phosphate. D-Ribulose 5-phosphate <=> D-Xylulose 5-phosphate (R01529, EC 5.1.3.1). Catalysed by ribulose-phosphate 3-epimerase: S101395_03152.
14. D-Ribulose 5-phosphate => D-Ribulose 1,5-bisphosphate. Reaction R01523. No gene is listed for this step.

## Further reactions
- Oxaloacetate => (S)-Malate. (S)-Malate + NAD+ <=> Oxaloacetate + NADH + H+ (R00342, EC 1.1.1.37). Catalysed by malate dehydrogenase: S101395_01438.
- Oxaloacetate => Phosphoenolpyruvate. ATP + Oxaloacetate <=> ADP + Phosphoenolpyruvate + CO2 (R00341, EC 4.1.1.49). Catalysed by phosphoenolpyruvate carboxykinase (ATP): pckA (S101395_01303).
